Organism: Danio rerio

Ligands in cell-cell communication lists:
- ccka: listed by ConnectomeDB2025; inferred from the human pair; PMID 10438490, 12695525, 15001692, 15068617, 15520004, 7681836, 8349705

Receptor: cckbrb